Tetrahydrofolate interconversion in Afipia felis

Class: One-carbon metabolism. Proteins placed by automatic annotation (unreviewed entries).

Member: methylenetetrahydrofolate reductase (NADH) (EC 1.5.1.54); methylenetetrahydrofolate reductase [NAD(P)H] (EC 1.5.1.20). Genes: metF (BN961_00140, A0A090MGG2)
  (6S)-5-methyl-5,6,7,8-tetrahydrofolate + NAD(+) = (6R)-5,10-methylene-5,6,7,8-tetrahydrofolate + NADH + H(+) [RHEA:19821]
Member: methylenetetrahydrofolate dehydrogenase (NADP(+)) (EC 1.5.1.5); methenyltetrahydrofolate cyclohydrolase (EC 3.5.4.9). Genes: folD (BN961_03577, A0A090MRY2)
  (6R)-5,10-methylene-5,6,7,8-tetrahydrofolate + NADP(+) = (6R)-5,10-methenyltetrahydrofolate + NADPH [RHEA:22812]
  (6R)-5,10-methenyltetrahydrofolate + H2O = (6R)-10-formyltetrahydrofolate + H(+) [RHEA:23700]
